Organism: Homo sapiens

Predicted complexes listed under this subunit:
[this subunit], KANK4 [hu.MAP3]
[this subunit], PIP5K1A [hu.MAP2]

Subunit: PIP5K1C